# organophosphate response pathway

Organism: Heterocephalus glaber
Source: Rat Genome Database Pathway Ontology annotations
Evidence codes: ISO sequence orthology

Organophosphates (OPs) represent one of the main classes of pesticides. However, they exert serious adverse effects, primarily affecting the cholinergic nervous system. OPs inhibit acetylcholinesterase, the enzyme that hydrolyzes acetylcholine, a major neurotransmitter in the nervous system and periphery.

Genes annotated directly (3):
- Ache (acetylcholinesterase (Yt blood group)): ISO PMID:24508992
- Pon1 (paraoxonase 1): ISO PMID:19433263
- Alb (albumin): ISO PMID:23261756

Identifier: PW:0001516
Parent terms: is a toxin and toxicant response pathway
